Glycerophospholipid metabolism in Rubritalea profundi

Class: Membrane lipid metabolism. Proteins placed by automatic annotation (unreviewed entries).

Member: glycerol-3-phosphate dehydrogenase [NAD(P)(+)] (EC 1.1.1.94); glycerol-3-phosphate dehydrogenase (NAD(+)) (EC 1.1.1.8). Genes: gpsA (BSZ32_16830, A0A2S7U6P9)
  sn-glycerol 3-phosphate + NAD(+) = dihydroxyacetone phosphate + NADH + H(+) [RHEA:11092]
  sn-glycerol 3-phosphate + NADP(+) = dihydroxyacetone phosphate + NADPH + H(+) [RHEA:11096]
